EMBL GEMs Aeromonas eucrenophila CECT 4224: Glycerophospholipid metabolism
Organism: Aeromonas eucrenophila CECT 4224
146 reactions and 21 genes.
The model file names no subsystems; reactions are grouped by the subsystem or pathway that their identifiers have in BiGG, VMH, KEGG or MetaCyc, so a group may be only a fragment of its pathway.

- Dodecanoyl-ACP (n-C12:0ACP) + H+ + Phosphate -> Acyl carrier protein + Dodecanoly-phosphate (n-C12:0) in the cytosol. Acyl-(acyl carrier protein):phosphate acyltransferase (C12:0), encoded by WP_005300909.1 and WP_042638329.1.
- Dodecanoly-phosphate (n-C12:0) + Glycerol 3-phosphate -> 1-dodecanoyl-sn-glycerol 3-phosphate + H+ + Phosphate in the cytosol. Acyl-phosphate:glycerol-3-phosphate acyltransferase (C12:0), encoded by WP_042641224.1.
- 1-dodecanoyl-sn-glycerol 3-phosphate + Dodecanoyl-ACP (n-C12:0ACP) -> Acyl carrier protein + 1,2-didodecanoyl-sn-glycerol 3-phosphate in the cytosol. 1-tetradecanoyl-sn-glycerol 3-phosphate O-acyltransferase (n-C12:0) (EC 2.3.1.51), encoded by WP_042643087.1.
- CTP + H+ + 1,2-didodecanoyl-sn-glycerol 3-phosphate -> CDP-1,2-didodecanoylglycerol + Diphosphate in the cytosol. CDP-diacylglycerol synthetase (n-C12:0) (EC 2.7.7.41), encoded by WP_042639593.1.
- CDP-1,2-didodecanoylglycerol + Glycerol 3-phosphate -> CMP + H+ + Phosphatidylglycerophosphate (didodecanoyl, n-C12:0) in the cytosol. Phosphatidylglycerol synthase (n-C12:0) (EC 2.7.8.5), encoded by WP_042640277.1.
- H2O + Phosphatidylglycerophosphate (didodecanoyl, n-C12:0) -> Phosphatidylglycerol (didodecanoyl, n-C12:0) + Phosphate in the cytosol. Phosphatidylglycerol phosphate phosphatase (n-C14:0) (EC 3.1.3.27), encoded by WP_042640521.1 or WP_042644151.1.
- CDP-1,2-didodecanoylglycerol + L-Serine -> CMP + H+ + Phosphatidylserine (didodecanoyl, n-C12:0) in the cytosol. Phosphatidylserine syntase (n-C12:0) (EC 2.7.8.8), encoded by WP_042639215.1.
- H+ + Phosphatidylserine (didodecanoyl, n-C12:0) -> CO2 + Phosphatidylethanolamine (didodecanoyl, n-C12:0) in the cytosol. Phosphatidylserine decarboxylase (n-C12:0) (EC 4.1.1.65), encoded by WP_042644295.1 or WP_042644510.1.
- H2O + 1,2-didodecanoyl-sn-glycerol 3-phosphate -> 1,2-Diacyl-sn-glycerol (didodecanoyl, n-C12:0) + Phosphate in the cytosol. Phosphatidate phosphatase (n-C12:0), encoded by WP_042640521.1.
- 1,2-Diacyl-sn-glycerol (didodecanoyl, n-C12:0) + ATP -> ADP + H+ + 1,2-didodecanoyl-sn-glycerol 3-phosphate in the cytosol. Diacylglycerol kinase (n-C12:0), encoded by WP_042640405.1.
- Dodecanoly-phosphate (n-C12:0) + H2O -> Dodecanoate (n-C12:0) + 2 H+ + Phosphate in the cytosol. Acylphosphatase (C12:0), encoded by WP_042638355.1.
- H+ + Myristoyl-ACP (n-C14:0ACP) + Phosphate -> Acyl carrier protein + Tetradecanoyl-phosphate (n-C14:0) in the cytosol. Acyl-(acyl carrier protein):phosphate acyltransferase (C14:0), encoded by WP_005300909.1 and WP_042638329.1.
- Glycerol 3-phosphate + Tetradecanoyl-phosphate (n-C14:0) -> 1-tetradecanoyl-sn-glycerol 3-phosphate + H+ + Phosphate in the cytosol. Acyl-phosphate:glycerol-3-phosphate acyltransferase (C14:0), encoded by WP_042641224.1.
- 1-tetradecanoyl-sn-glycerol 3-phosphate + Myristoyl-ACP (n-C14:0ACP) -> Acyl carrier protein + 1,2-ditetradecanoyl-sn-glycerol 3-phosphate in the cytosol. 1-tetradecanoyl-sn-glycerol 3-phosphate O-acyltransferase (n-C14:0) (EC 2.3.1.51), encoded by WP_042643087.1.
- CTP + H+ + 1,2-ditetradecanoyl-sn-glycerol 3-phosphate -> CDP-1,2-ditetradecanoylglycerol + Diphosphate in the cytosol. CDP-diacylglycerol synthetase (n-C14:0) (EC 2.7.7.41), encoded by WP_042639593.1.
- CDP-1,2-ditetradecanoylglycerol + Glycerol 3-phosphate -> CMP + H+ + Phosphatidylglycerophosphate (ditetradecanoyl, n-C14:0) in the cytosol. Phosphatidylglycerol synthase (n-C14:0), encoded by WP_042640277.1.
- H2O + Phosphatidylglycerophosphate (ditetradecanoyl, n-C14:0) -> Phosphatidylglycerol (ditetradecanoyl, n-C14:0) + Phosphate in the cytosol. Phosphatidylglycerol phosphate phosphatase (n-C14:0), encoded by WP_042640521.1 or WP_042644151.1.
- CDP-1,2-ditetradecanoylglycerol + L-Serine -> CMP + H+ + Phosphatidylserine (ditetradecanoyl, n-C14:0) in the cytosol. Phosphatidylserine syntase (n-C14:0), encoded by WP_042639215.1.
- H+ + Phosphatidylserine (ditetradecanoyl, n-C14:0) -> CO2 + Phosphatidylethanolamine (ditetradecanoyl, n-C14:0) in the cytosol. Phosphatidylserine decarboxylase (n-C14:0), encoded by WP_042644295.1 or WP_042644510.1.
- H2O + 1,2-ditetradecanoyl-sn-glycerol 3-phosphate -> 1,2-Diacyl-sn-glycerol (ditetradecanoyl, n-C14:0) + Phosphate in the cytosol. Phosphatidate phosphatase (n-C14:0), encoded by WP_042640521.1.
- 1,2-Diacyl-sn-glycerol (ditetradecanoyl, n-C14:0) + ATP -> ADP + H+ + 1,2-ditetradecanoyl-sn-glycerol 3-phosphate in the cytosol. Diacylglycerol kinase (n-C14:0), encoded by WP_042640405.1.
- H2O + Tetradecanoyl-phosphate (n-C14:0) -> 2 H+ + Phosphate + Tetradecanoate (n-C14:0) in the cytosol. Acylphosphatase (C14:0), encoded by WP_042638355.1.
- H+ + Phosphate + Cis-tetradec-7-enoyl-[acyl-carrier protein] (n-C14:1) -> Acyl carrier protein + Tetradecanoyl-phosphate (n-C14:1) in the cytosol. Acyl-(acyl carrier protein):phosphate acyltransferase (C14:1), encoded by WP_005300909.1 and WP_042638329.1.
- Glycerol 3-phosphate + Tetradecanoyl-phosphate (n-C14:1) -> 1-tetradec-7-enoyl-sn-glycerol 3-phosphate + H+ + Phosphate in the cytosol. Acyl-phosphate:glycerol-3-phosphate acyltransferase (C14:1), encoded by WP_042641224.1.
- 1-tetradec-7-enoyl-sn-glycerol 3-phosphate + Cis-tetradec-7-enoyl-[acyl-carrier protein] (n-C14:1) -> Acyl carrier protein + 1,2-ditetradec-7-enoyl-sn-glycerol 3-phosphate in the cytosol. 1-tetradec-7-enoyl-sn-glycerol 3-phosphate O-acyltransferase (n-C14:1) (EC 2.3.1.51), encoded by WP_042643087.1.
- CTP + H+ + 1,2-ditetradec-7-enoyl-sn-glycerol 3-phosphate -> CDP-1,2-ditetradec-7-enoylglycerol + Diphosphate in the cytosol. CDP-diacylglycerol synthetase (n-C14:1) (EC 2.7.7.41), encoded by WP_042639593.1.
- CDP-1,2-ditetradec-7-enoylglycerol + Glycerol 3-phosphate -> CMP + H+ + Phosphatidylglycerophosphate (ditetradec-7-enoyl, n-C14:1) in the cytosol. Phosphatidylglycerol synthase (n-C14:1), encoded by WP_042640277.1.
- H2O + Phosphatidylglycerophosphate (ditetradec-7-enoyl, n-C14:1) -> Phosphatidylglycerol (ditetradec-7-enoyl, n-C14:1) + Phosphate in the cytosol. Phosphatidylglycerol phosphate phosphatase (n-C14:1), encoded by WP_042640521.1 or WP_042644151.1.
- CDP-1,2-ditetradec-7-enoylglycerol + L-Serine -> CMP + H+ + Phosphatidylserine (ditetradec-7-enoyl, n-C14:1) in the cytosol. Phosphatidylserine syntase (n-C14:1), encoded by WP_042639215.1.
- H+ + Phosphatidylserine (ditetradec-7-enoyl, n-C14:1) -> CO2 + Phosphatidylethanolamine (ditetradec-7-enoyl, n-C14:1) in the cytosol. Phosphatidylserine decarboxylase (n-C14:1), encoded by WP_042644295.1.
- H2O + 1,2-ditetradec-7-enoyl-sn-glycerol 3-phosphate -> 1,2-Diacyl-sn-glycerol (ditetradec-7-enoyl, n-C14:1) + Phosphate in the cytosol. Phosphatidate phosphatase (n-C14:1), encoded by WP_042640521.1.
- 1,2-Diacyl-sn-glycerol (ditetradec-7-enoyl, n-C14:1) + ATP -> ADP + H+ + 1,2-ditetradec-7-enoyl-sn-glycerol 3-phosphate in the cytosol. Diacylglycerol kinase (n-C14:1), encoded by WP_042640405.1.
- H2O + Tetradecanoyl-phosphate (n-C14:1) -> 2 H+ + Phosphate + Tetradecenoate (n-C14:1) in the cytosol. Acylphosphatase (C14:1), encoded by WP_042638355.1.
- H+ + Palmitoyl-ACP (n-C16:0ACP) + Phosphate -> Acyl carrier protein + Hexadecanoyl-phosphate (n-C16:0) in the cytosol. Acyl-(acyl carrier protein):phosphate acyltransferase (C16:0), encoded by WP_005300909.1 and WP_042638329.1.
- Glycerol 3-phosphate + Hexadecanoyl-phosphate (n-C16:0) -> 1-hexadecanoyl-sn-glycerol 3-phosphate + H+ + Phosphate in the cytosol. Acyl-phosphate:glycerol-3-phosphate acyltransferase (C16:0), encoded by WP_042641224.1.
- 1-hexadecanoyl-sn-glycerol 3-phosphate + Palmitoyl-ACP (n-C16:0ACP) -> Acyl carrier protein + 1,2-dihexadecanoyl-sn-glycerol 3-phosphate in the cytosol. 1-hexadecanoyl-sn-glycerol 3-phosphate O-acyltransferase (n-C16:0) (EC 2.3.1.51), encoded by WP_042643087.1.
- CTP + H+ + 1,2-dihexadecanoyl-sn-glycerol 3-phosphate -> CDP-1,2-dihexadecanoylglycerol + Diphosphate in the cytosol. CDP-diacylglycerol synthetase (n-C16:0) (EC 2.7.7.41), encoded by WP_042639593.1.
- CDP-1,2-dihexadecanoylglycerol + Glycerol 3-phosphate -> CMP + H+ + Phosphatidylglycerophosphate (dihexadecanoyl, n-C16:0) in the cytosol. Phosphatidylglycerol synthase (n-C16:0) (EC 2.7.8.5), encoded by WP_042640277.1.
- H2O + Phosphatidylglycerophosphate (dihexadecanoyl, n-C16:0) -> Phosphatidylglycerol (dihexadecanoyl, n-C16:0) + Phosphate in the cytosol. Phosphatidylglycerol phosphate phosphatase (n-C16:0) (EC 3.1.3.27), encoded by WP_042640521.1 or WP_042644151.1.
- CDP-1,2-dihexadecanoylglycerol + L-Serine -> CMP + H+ + Phosphatidylserine (dihexadecanoyl, n-C16:0) in the cytosol. Phosphatidylserine syntase (n-C16:0) (EC 2.7.8.8), encoded by WP_042639215.1.
- H+ + Phosphatidylserine (dihexadecanoyl, n-C16:0) -> CO2 + Phosphatidylethanolamine (dihexadecanoyl, n-C16:0) in the cytosol. Phosphatidylserine decarboxylase (n-C16:0) (EC 4.1.1.65), encoded by WP_042644295.1 or WP_042644510.1.
- H2O + 1,2-dihexadecanoyl-sn-glycerol 3-phosphate -> 1,2-Diacyl-sn-glycerol (dihexadecanoyl, n-C16:0) + Phosphate in the cytosol. Phosphatidate phosphatase (n-C16:0) (EC 3.1.3.4), encoded by WP_042640521.1.
- 1,2-Diacyl-sn-glycerol (dihexadecanoyl, n-C16:0) + ATP -> ADP + H+ + 1,2-dihexadecanoyl-sn-glycerol 3-phosphate in the cytosol. Diacylglycerol kinase (n-C16:0) (EC 2.7.1.107), encoded by WP_042640405.1.
- H2O + Hexadecanoyl-phosphate (n-C16:0) -> 2 H+ + Hexadecanoate (n-C16:0) + Phosphate in the cytosol. Acylphosphatase (C16:0), encoded by WP_042638355.1.
- H+ + Cis-hexadec-9-enoyl-[acyl-carrier protein] (n-C16:1) + Phosphate -> Acyl carrier protein + Hexadecanoyl-phosphate (n-C16:1) in the cytosol. Acyl-(acyl carrier protein):phosphate acyltransferase (C16:1), encoded by WP_005300909.1 and WP_042638329.1.
- Glycerol 3-phosphate + Hexadecanoyl-phosphate (n-C16:1) -> 1-hexadec-9-enoyl-sn-glycerol 3-phosphate + H+ + Phosphate in the cytosol. Acyl-phosphate:glycerol-3-phosphate acyltransferase (C16:1), encoded by WP_042641224.1.
- 1-hexadec-9-enoyl-sn-glycerol 3-phosphate + Cis-hexadec-9-enoyl-[acyl-carrier protein] (n-C16:1) -> Acyl carrier protein + 1,2-dihexadec-9-enoyl-sn-glycerol 3-phosphate in the cytosol. 1-hexadec-7-enoyl-sn-glycerol 3-phosphate O-acyltransferase (n-C16:1) (EC 2.3.1.51), encoded by WP_042643087.1.
- CTP + H+ + 1,2-dihexadec-9-enoyl-sn-glycerol 3-phosphate -> CDP-1,2-dihexadec-9-enoylglycerol + Diphosphate in the cytosol. CDP-diacylglycerol synthetase (n-C16:1) (EC 2.7.7.41), encoded by WP_042639593.1.
- CDP-1,2-dihexadec-9-enoylglycerol + Glycerol 3-phosphate -> CMP + H+ + Phosphatidylglycerophosphate (dihexadec-9-enoyl, n-C16:1) in the cytosol. Phosphatidylglycerol synthase (n-C16:1) (EC 2.7.8.5), encoded by WP_042640277.1.
- H2O + Phosphatidylglycerophosphate (dihexadec-9-enoyl, n-C16:1) -> Phosphatidylglycerol (dihexadec-9-enoyl, n-C16:1) + Phosphate in the cytosol. Phosphatidylglycerol phosphate phosphatase (n-C16:1) (EC 3.1.3.27), encoded by WP_042640521.1 or WP_042644151.1.
- CDP-1,2-dihexadec-9-enoylglycerol + L-Serine -> CMP + H+ + Phosphatidylserine (dihexadec-9-enoyl, n-C16:1) in the cytosol. Phosphatidylserine syntase (n-C16:1) (EC 2.7.8.8), encoded by WP_042639215.1.
- H+ + Phosphatidylserine (dihexadec-9-enoyl, n-C16:1) -> CO2 + Phosphatidylethanolamine (dihexadec-9enoyl, n-C16:1) in the cytosol. Phosphatidylserine decarboxylase (n-C16:1) (EC 4.1.1.65), encoded by WP_042644295.1 or WP_042644510.1.
- H2O + 1,2-dihexadec-9-enoyl-sn-glycerol 3-phosphate -> 1,2-Diacyl-sn-glycerol (dihexadec-9-enoyl, n-C16:1) + Phosphate in the cytosol. Phosphatidate phosphatase (n-C16:1), encoded by WP_042640521.1.
- 1,2-Diacyl-sn-glycerol (dihexadec-9-enoyl, n-C16:1) + ATP -> ADP + H+ + 1,2-dihexadec-9-enoyl-sn-glycerol 3-phosphate in the cytosol. Diacylglycerol kinase (n-C16:1), encoded by WP_042640405.1.
- H2O + Hexadecanoyl-phosphate (n-C16:1) -> 2 H+ + Hexadecenoate (n-C16:1) + Phosphate in the cytosol. Acylphosphatase (C16:1), encoded by WP_042638355.1.
- H+ + Octadecanoyl-ACP (n-C18:0ACP) + Phosphate -> Acyl carrier protein + Octadecanoyl-phosphate (n-C18:0) in the cytosol. Acyl-(acyl carrier protein):phosphate acyltransferase (C18:0), encoded by WP_005300909.1 and WP_042638329.1.
- Glycerol 3-phosphate + Octadecanoyl-phosphate (n-C18:0) -> 1-octadecanoyl-sn-glycerol 3-phosphate + H+ + Phosphate in the cytosol. Acyl-phosphate:glycerol-3-phosphate acyltransferase (C18:0), encoded by WP_042641224.1.
- 1-octadecanoyl-sn-glycerol 3-phosphate + Octadecanoyl-ACP (n-C18:0ACP) -> Acyl carrier protein + 1,2-dioctadecanoyl-sn-glycerol 3-phosphate in the cytosol. 1-octadecanoyl-sn-glycerol 3-phosphate O-acyltransferase (n-C18:0) (EC 2.3.1.51), encoded by WP_042643087.1.
- CTP + H+ + 1,2-dioctadecanoyl-sn-glycerol 3-phosphate -> CDP-1,2-dioctadecanoylglycerol + Diphosphate in the cytosol. CDP-diacylglycerol synthetase (n-C18:0) (EC 2.7.7.41), encoded by WP_042639593.1.
- CDP-1,2-dioctadecanoylglycerol + Glycerol 3-phosphate -> CMP + H+ + Phosphatidylglycerophosphate (dioctadecanoyl, n-C18:0) in the cytosol. Phosphatidylglycerol synthase (n-C18:0) (EC 2.7.8.5), encoded by WP_042640277.1.
- H2O + Phosphatidylglycerophosphate (dioctadecanoyl, n-C18:0) -> Phosphatidylglycerol (dioctadecanoyl, n-C18:0) + Phosphate in the cytosol. Phosphatidylglycerol phosphate phosphatase (n-C18:0) (EC 3.1.3.27), encoded by WP_042640521.1 or WP_042644151.1.
- CDP-1,2-dioctadecanoylglycerol + L-Serine -> CMP + H+ + Phosphatidylserine (dioctadecanoyl, n-C18:0) in the cytosol. Phosphatidylserine syntase (n-C18:0) (EC 2.7.8.8), encoded by WP_042639215.1.
- H+ + Phosphatidylserine (dioctadecanoyl, n-C18:0) -> CO2 + Phosphatidylethanolamine (dioctadecanoyl, n-C18:0) in the cytosol. Phosphatidylserine decarboxylase (n-C18:0) (EC 4.1.1.65), encoded by WP_042644295.1 or WP_042644510.1.
- H2O + 1,2-dioctadecanoyl-sn-glycerol 3-phosphate -> 1,2-Diacyl-sn-glycerol (dioctadecanoyl, n-C18:0) + Phosphate in the cytosol. Phosphatidate phosphatase (n-C18:0), encoded by WP_042640521.1.
- 1,2-Diacyl-sn-glycerol (dioctadecanoyl, n-C18:0) + ATP -> ADP + H+ + 1,2-dioctadecanoyl-sn-glycerol 3-phosphate in the cytosol. Diacylglycerol kinase (n-C18:0), encoded by WP_042640405.1.
- H2O + Octadecanoyl-phosphate (n-C18:0) -> 2 H+ + Octadecanoate (n-C18:0) + Phosphate in the cytosol. Acylphosphatase (C18:0), encoded by WP_042638355.1.
- H+ + Cis-octadec-11-enoyl-[acyl-carrier protein] (n-C18:1) + Phosphate -> Acyl carrier protein + Octadecanoyl-phosphate (n-C18:1) in the cytosol. Acyl-(acyl carrier protein):phosphate acyltransferase (C18:1), encoded by WP_005300909.1 and WP_042638329.1.
- Glycerol 3-phosphate + Octadecanoyl-phosphate (n-C18:1) -> 1-octadec-11-enoyl-sn-glycerol 3-phosphate + H+ + Phosphate in the cytosol. Acyl-phosphate:glycerol-3-phosphate acyltransferase (C18:1), encoded by WP_042641224.1.
- 1-octadec-11-enoyl-sn-glycerol 3-phosphate + Cis-octadec-11-enoyl-[acyl-carrier protein] (n-C18:1) -> Acyl carrier protein + 1,2-dioctadec-11-enoyl-sn-glycerol 3-phosphate in the cytosol. 1-octadec-7-enoyl-sn-glycerol 3-phosphate O-acyltransferase (n-C18:1) (EC 2.3.1.51), encoded by WP_042643087.1.
- CTP + H+ + 1,2-dioctadec-11-enoyl-sn-glycerol 3-phosphate -> CDP-1,2-dioctadec-11-enoylglycerol + Diphosphate in the cytosol. CDP-diacylglycerol synthetase (n-C18:1) (EC 2.7.7.41), encoded by WP_042639593.1.
- CDP-1,2-dioctadec-11-enoylglycerol + Glycerol 3-phosphate -> CMP + H+ + Phosphatidylglycerophosphate (dioctadec-11-enoyl, n-C18:1) in the cytosol. Phosphatidylglycerol synthase (n-C18:1) (EC 2.7.8.5), encoded by WP_042640277.1.
- H2O + Phosphatidylglycerophosphate (dioctadec-11-enoyl, n-C18:1) -> Phosphatidylglycerol (dioctadec-11-enoyl, n-C18:1) + Phosphate in the cytosol. Phosphatidylglycerol phosphate phosphatase (n-C18:1) (EC 3.1.3.27), encoded by WP_042640521.1 or WP_042644151.1.
- CDP-1,2-dioctadec-11-enoylglycerol + L-Serine -> CMP + H+ + Phosphatidylserine (dioctadec-11-enoyl, n-C18:1) in the cytosol. Phosphatidylserine syntase (n-C18:1) (EC 2.7.8.8), encoded by WP_042639215.1.
- H+ + Phosphatidylserine (dioctadec-11-enoyl, n-C18:1) -> CO2 + Phosphatidylethanolamine (dioctadec-11-enoyl, n-C18:1) in the cytosol. Phosphatidylserine decarboxylase (n-C18:1) (EC 4.1.1.65), encoded by WP_042644295.1 or WP_042644510.1.
- H2O + 1,2-dioctadec-11-enoyl-sn-glycerol 3-phosphate -> 1,2-Diacyl-sn-glycerol (dioctadec-11-enoyl, n-C18:1) + Phosphate in the cytosol. Phosphatidate phosphatase (n-C18:1), encoded by WP_042640521.1.
- 1,2-Diacyl-sn-glycerol (dioctadec-11-enoyl, n-C18:1) + ATP -> ADP + H+ + 1,2-dioctadec-11-enoyl-sn-glycerol 3-phosphate in the cytosol. Diacylglycerol kinase (n-C18:1), encoded by WP_042640405.1.
- H2O + Octadecanoyl-phosphate (n-C18:1) -> 2 H+ + Octadecenoate (n-C18:1) + Phosphate in the cytosol. Acylphosphatase (C18:1), encoded by WP_042638355.1.
- Dihydroxyacetone phosphate + H+ + NADPH -> Glycerol 3-phosphate + NADP+ in the cytosol. Glycerol-3-phosphate dehydrogenase (NADP) (EC 1.1.1.94), encoded by WP_042639195.1.
- Dodecanoyl-ACP (n-C12:0ACP) + Glycerol 3-phosphate -> 1-dodecanoyl-sn-glycerol 3-phosphate + Acyl carrier protein in the cytosol. Glycerol-3-phosphate acyltransferase (C12:0) (EC 2.3.1.15), encoded by WP_042639395.1 or (WP_005300909.1 and WP_042639395.1).
- Glycerol 3-phosphate + Myristoyl-ACP (n-C14:0ACP) -> 1-tetradecanoyl-sn-glycerol 3-phosphate + Acyl carrier protein in the cytosol. Glycerol-3-phosphate acyltransferase (C14:0) (EC 2.3.1.15), encoded by WP_042639395.1 or (WP_005300909.1 and WP_042639395.1).
- Glycerol 3-phosphate + Cis-tetradec-7-enoyl-[acyl-carrier protein] (n-C14:1) -> 1-tetradec-7-enoyl-sn-glycerol 3-phosphate + Acyl carrier protein in the cytosol. Glycerol-3-phosphate acyltransferase (C14:1) (EC 2.3.1.15), encoded by WP_042639395.1 or (WP_005300909.1 and WP_042639395.1).
- Glycerol 3-phosphate + Palmitoyl-ACP (n-C16:0ACP) -> 1-hexadecanoyl-sn-glycerol 3-phosphate + Acyl carrier protein in the cytosol. Glycerol-3-phosphate acyltransferase (C16:0) (EC 2.3.1.15), encoded by WP_042639395.1 or (WP_005300909.1 and WP_042639395.1).
- Glycerol 3-phosphate + Cis-hexadec-9-enoyl-[acyl-carrier protein] (n-C16:1) -> 1-hexadec-9-enoyl-sn-glycerol 3-phosphate + Acyl carrier protein in the cytosol. Glycerol-3-phosphate acyltransferase (C16:1) (EC 2.3.1.15), encoded by WP_042639395.1 or (WP_005300909.1 and WP_042639395.1).
- Glycerol 3-phosphate + Octadecanoyl-ACP (n-C18:0ACP) -> 1-octadecanoyl-sn-glycerol 3-phosphate + Acyl carrier protein in the cytosol. Glycerol-3-phosphate acyltransferase (C18:0) (EC 2.3.1.15), encoded by WP_042639395.1 or (WP_005300909.1 and WP_042639395.1).
- Glycerol 3-phosphate + Cis-octadec-11-enoyl-[acyl-carrier protein] (n-C18:1) -> 1-octadec-11-enoyl-sn-glycerol 3-phosphate + Acyl carrier protein in the cytosol. Glycerol-3-phosphate acyltransferase (C18:1) (EC 2.3.1.15), encoded by WP_042639395.1 or (WP_005300909.1 and WP_042639395.1).
- Sn-Glycero-3-phosphocholine + H2O -> Choline + Glycerol 3-phosphate + H+ in the cytosol. Glycerophosphodiester phosphodiesterase (Glycerophosphocholine) (EC 3.1.4.46), encoded by WP_042641783.1 or WP_042643991.1.
- Sn-Glycero-3-phosphocholine + H2O -> Choline + Glycerol 3-phosphate + H+ in the periplasm. Glycerophosphodiester phosphodiesterase (Glycerophosphocholine) (EC 3.1.4.46), encoded by WP_042641783.1.
- Glycerophosphoserine + H2O -> Glycerol 3-phosphate + H+ + L-Serine in the cytosol. Glycerophosphodiester phosphodiesterase (Glycerophosphoserine) (EC 3.1.4.46), encoded by WP_042641783.1 or WP_042643991.1.
- Glycerophosphoserine + H2O -> Glycerol 3-phosphate + H+ + L-Serine in the periplasm. Glycerophosphodiester phosphodiesterase (Glycerophosphoserine) (EC 3.1.4.46), encoded by WP_042641783.1.
- Glycerophosphoglycerol + H2O -> Glycerol + Glycerol 3-phosphate + H+ in the cytosol. Glycerophosphodiester phosphodiesterase (Glycerophosphoglycerol) (EC 3.1.4.46), encoded by WP_042641783.1 or WP_042643991.1.
- Glycerophosphoglycerol + H2O -> Glycerol + Glycerol 3-phosphate + H+ in the periplasm. Glycerophosphodiester phosphodiesterase (Glycerophosphoglycerol) (EC 3.1.4.46), encoded by WP_042641783.1.
- 2 Phosphatidylglycerol (didodecanoyl, n-C12:0) <-> Cardiolipin (tetradodecanoyl, n-C12:0) + Glycerol in the periplasm. Cardiolipin synthase (periplasmic, n-C12:0), encoded by WP_042639786.1 or WP_042642768.1.
- Cardiolipin (tetradodecanoyl, n-C12:0) + H2O -> H+ + 1,2-didodecanoyl-sn-glycerol 3-phosphate + Phosphatidylglycerol (didodecanoyl, n-C12:0) in the periplasm. Cardiolipin hydrolase (periplasm, n-C12:0), no gene assigned.
- H2O + 1,2-didodecanoyl-sn-glycerol 3-phosphate -> 1-dodecanoyl-sn-glycerol 3-phosphate + Dodecanoate (n-C12:0) + H+ in the periplasm. Phospholipase A2 (phosphatidate, n-C12:0) (periplasm) (EC 3.1.1.4), no gene assigned.
- 1-dodecanoyl-sn-glycerol 3-phosphate + H2O -> Dodecanoate (n-C12:0) + Glycerol 3-phosphate + H+ in the periplasm. Lysophospholipase L1 (2-acylglycerophosphotidate, n-C12:0) (periplasm) (EC 3.1.1.5), encoded by WP_042644332.1.
- 2 Phosphatidylglycerol (ditetradecanoyl, n-C14:0) <-> Cardiolipin (tetratetradecanoyl, n-C14:0) + Glycerol in the periplasm. Cardiolipin synthase (periplasmic, n-C14:0), encoded by WP_042639786.1 or WP_042642768.1.
- Cardiolipin (tetratetradecanoyl, n-C14:0) + H2O -> H+ + 1,2-ditetradecanoyl-sn-glycerol 3-phosphate + Phosphatidylglycerol (ditetradecanoyl, n-C14:0) in the periplasm. Cardiolipin hydrolase (periplasm, n-C14:0), no gene assigned.
- H2O + 1,2-ditetradecanoyl-sn-glycerol 3-phosphate -> 1-tetradecanoyl-sn-glycerol 3-phosphate + H+ + Tetradecanoate (n-C14:0) in the periplasm. Phospholipase A2 (phosphatidate, n-C14:0) (periplasm) (EC 3.1.1.4), no gene assigned.
- 1-tetradecanoyl-sn-glycerol 3-phosphate + H2O -> Glycerol 3-phosphate + H+ + Tetradecanoate (n-C14:0) in the periplasm. Lysophospholipase L1 (2-acylglycerophosphotidate, n-C14:0) (periplasm) (EC 3.1.1.5), encoded by WP_042644332.1.
- 2 Phosphatidylglycerol (ditetradec-7-enoyl, n-C14:1) <-> Cardiolipin (tetratetradec-7-enoyl, n-C14:1) + Glycerol in the periplasm. Cardiolipin synthase (periplasmic, n-C14:1), encoded by WP_042639786.1 or WP_042642768.1.
- Cardiolipin (tetratetradec-7-enoyl, n-C14:1) + H2O -> H+ + 1,2-ditetradec-7-enoyl-sn-glycerol 3-phosphate + Phosphatidylglycerol (ditetradec-7-enoyl, n-C14:1) in the periplasm. Cardiolipin hydrolase (periplasm, n-C14:1), no gene assigned.
- H2O + 1,2-ditetradec-7-enoyl-sn-glycerol 3-phosphate -> 1-tetradec-7-enoyl-sn-glycerol 3-phosphate + H+ + Tetradecenoate (n-C14:1) in the periplasm. Phospholipase A2 (phosphatidate, n-C14:1) (periplasm) (EC 3.1.1.4), no gene assigned.
- 1-tetradec-7-enoyl-sn-glycerol 3-phosphate + H2O -> Glycerol 3-phosphate + H+ + Tetradecenoate (n-C14:1) in the periplasm. Lysophospholipase L1 (2-acylglycerophosphotidate, n-C14:1) (periplasm) (EC 3.1.1.5), encoded by WP_042644332.1.
- 2 Phosphatidylglycerol (dihexadecanoyl, n-C16:0) <-> Cardiolipin (tetrahexadecanoyl, n-C16:0) + Glycerol in the periplasm. Cardiolipin synthase (periplasmic, n-C16:0), encoded by WP_042639786.1 or WP_042642768.1.
- Cardiolipin (tetrahexadecanoyl, n-C16:0) + H2O -> H+ + 1,2-dihexadecanoyl-sn-glycerol 3-phosphate + Phosphatidylglycerol (dihexadecanoyl, n-C16:0) in the periplasm. Cardiolipin hydrolase (periplasm, n-C16:0), no gene assigned.
- H2O + 1,2-dihexadecanoyl-sn-glycerol 3-phosphate -> 1-hexadecanoyl-sn-glycerol 3-phosphate + H+ + Hexadecanoate (n-C16:0) in the periplasm. Phospholipase A2 (phosphatidate, n-C16:0) (periplasm) (EC 3.1.1.4), no gene assigned.
- 1-hexadecanoyl-sn-glycerol 3-phosphate + H2O -> Glycerol 3-phosphate + H+ + Hexadecanoate (n-C16:0) in the periplasm. Lysophospholipase L1 (2-acylglycerophosphotidate, n-C16:0) (periplasm) (EC 3.1.1.5), encoded by WP_042644332.1.
- 2 Phosphatidylglycerol (dihexadec-9-enoyl, n-C16:1) <-> Cardiolipin (tetrahexadec-9-enoyl, n-C16:1) + Glycerol in the periplasm. Cardiolipin synthase (periplasmic, n-C16:1), encoded by WP_042639786.1 or WP_042642768.1.
- Cardiolipin (tetrahexadec-9-enoyl, n-C16:1) + H2O -> H+ + 1,2-dihexadec-9-enoyl-sn-glycerol 3-phosphate + Phosphatidylglycerol (dihexadec-9-enoyl, n-C16:1) in the periplasm. Cardiolipin hydrolase (periplasm, n-C16:1), no gene assigned.
- H2O + 1,2-dihexadec-9-enoyl-sn-glycerol 3-phosphate -> 1,2-Diacyl-sn-glycerol (dihexadec-9-enoyl, n-C16:1) + Phosphate in the periplasm. Phosphatidate phosphatase (periplasmic, n-C16:1), encoded by WP_042640521.1.
- H2O + 1,2-dihexadec-9-enoyl-sn-glycerol 3-phosphate -> 1-hexadec-9-enoyl-sn-glycerol 3-phosphate + H+ + Hexadecenoate (n-C16:1) in the periplasm. Phospholipase A2 (phosphatidate, n-C16:1) (periplasm), no gene assigned.
- 1-hexadec-9-enoyl-sn-glycerol 3-phosphate + H2O -> Glycerol 3-phosphate + H+ + Hexadecenoate (n-C16:1) in the periplasm. Lysophospholipase L1 (2-acylglycerophosphotidate, n-C16:1) (periplasm), encoded by WP_042644332.1.
- 2 Phosphatidylglycerol (dioctadecanoyl, n-C18:0) <-> Cardiolipin (tetraoctadecanoyl, n-C18:0) + Glycerol in the periplasm. Cardiolipin synthase (periplasmic, n-C18:0), encoded by WP_042639786.1 or WP_042642768.1.
- Cardiolipin (tetraoctadecanoyl, n-C18:0) + H2O -> H+ + 1,2-dioctadecanoyl-sn-glycerol 3-phosphate + Phosphatidylglycerol (dioctadecanoyl, n-C18:0) in the periplasm. Cardiolipin hydrolase (periplasm, n-C18:0), no gene assigned.
- H2O + 1,2-dioctadecanoyl-sn-glycerol 3-phosphate -> 1-octadecanoyl-sn-glycerol 3-phosphate + H+ + Octadecanoate (n-C18:0) in the periplasm. Phospholipase A2 (phosphatidate, n-C18:0) (periplasm) (EC 3.1.1.4), no gene assigned.
- 1-octadecanoyl-sn-glycerol 3-phosphate + H2O -> Glycerol 3-phosphate + H+ + Octadecanoate (n-C18:0) in the periplasm. Lysophospholipase L1 (2-acylglycerophosphotidate, n-C18:0) (periplasm) (EC 3.1.1.5), encoded by WP_042644332.1.
- 2 Phosphatidylglycerol (dioctadec-11-enoyl, n-C18:1) <-> Cardiolipin (tetraoctadec-11-enoyl, n-C18:1) + Glycerol in the periplasm. Cardiolipin synthase (periplasmic, n-C18:1), encoded by WP_042639786.1 or WP_042642768.1.
- Cardiolipin (tetraoctadec-11-enoyl, n-C18:1) + H2O -> H+ + 1,2-dioctadec-11-enoyl-sn-glycerol 3-phosphate + Phosphatidylglycerol (dioctadec-11-enoyl, n-C18:1) in the periplasm. Cardiolipin hydrolase (periplasm, n-C18:1), no gene assigned.
- H2O + 1,2-dioctadec-11-enoyl-sn-glycerol 3-phosphate -> 1,2-Diacyl-sn-glycerol (dioctadec-11-enoyl, n-C18:1) + Phosphate in the periplasm. Phosphatidate phosphatase (periplasmic, n-C18:1), encoded by WP_042640521.1.
- H2O + 1,2-dioctadec-11-enoyl-sn-glycerol 3-phosphate -> 1-octadec-11-enoyl-sn-glycerol 3-phosphate + H+ + Octadecenoate (n-C18:1) in the periplasm. Phospholipase A2 (phosphatidate, n-C18:1) (periplasm), no gene assigned.
- 1-octadec-11-enoyl-sn-glycerol 3-phosphate + H2O -> Glycerol 3-phosphate + H+ + Octadecenoate (n-C18:1) in the periplasm. Lysophospholipase L1 (2-acylglycerophosphotidate, n-C18:1) (periplasm), encoded by WP_042644332.1.
- Sn-Glycero-3-phospho-1-inositol + H2O -> Glycerol 3-phosphate + H+ + Myo-Inositol in the cytosol. Glycerophosphodiester phosphodiesterase (Glycerophosphoinositol) (EC 3.1.4.44), encoded by WP_042641783.1 or WP_042643991.1.
- Sn-Glycero-3-phospho-1-inositol + H2O -> Glycerol 3-phosphate + H+ + Myo-Inositol in the periplasm. Glycerophosphodiester phosphodiesterase (Glycerophosphoinositol) (EC 3.1.4.44), encoded by WP_042641783.1.
- 2-Acyl-sn-glycero-3-phosphoethanolamine (n-C16:0) + H2O -> Sn-Glycero-3-phosphoethanolamine + H+ + Hexadecanoate (n-C16:0) in the cytosol. Lysophospholipase L2 (2-acylglycerophosphoethanolamine, n-C16:0) (EC 3.1.1.5), encoded by WP_042641053.1.
- Sn-Glycero-3-phosphoethanolamine + H2O -> Ethanolamine + Glycerol 3-phosphate + H+ in the cytosol. Glycerophosphodiester phosphodiesterase (Glycerophosphoethanolamine) (EC 3.1.4.46), encoded by WP_042641783.1 or WP_042643991.1.
- 2-Acyl-sn-glycero-3-phosphoethanolamine (n-C18:0) + H2O -> Sn-Glycero-3-phosphoethanolamine + H+ + Octadecanoate (n-C18:0) in the cytosol. Lysophospholipase L2 (2-acylglycerophosphoethanolamine, n-C18:0) (EC 3.1.1.5), encoded by WP_042641053.1.
- H2O + Phosphatidylglycerophosphate (didodecanoyl, n-C12:0) -> Phosphatidylglycerol (didodecanoyl, n-C12:0) + Phosphate in the periplasm. Phosphatidylglycerol phosphate phosphatase (periplasm, n-C14:0) (EC 3.1.3.27), encoded by WP_042640521.1 or WP_042644151.1.
- H2O + Phosphatidylglycerophosphate (ditetradecanoyl, n-C14:0) -> Phosphatidylglycerol (ditetradecanoyl, n-C14:0) + Phosphate in the periplasm. Phosphatidylglycerol phosphate phosphatase (periplasm, n-C14:0), encoded by WP_042640521.1 or WP_042644151.1.
- H2O + Phosphatidylglycerophosphate (ditetradec-7-enoyl, n-C14:1) -> Phosphatidylglycerol (ditetradec-7-enoyl, n-C14:1) + Phosphate in the periplasm. Phosphatidylglycerol phosphate phosphatase (periplasm, n-C14:1), encoded by WP_042640521.1 or WP_042644151.1.
- H2O + Phosphatidylglycerophosphate (dihexadecanoyl, n-C16:0) -> Phosphatidylglycerol (dihexadecanoyl, n-C16:0) + Phosphate in the periplasm. Phosphatidylglycerol phosphate phosphatase (periplasm, n-C16:0) (EC 3.1.3.27), encoded by WP_042640521.1 or WP_042644151.1.
- H2O + Phosphatidylglycerophosphate (dihexadec-9-enoyl, n-C16:1) -> Phosphatidylglycerol (dihexadec-9-enoyl, n-C16:1) + Phosphate in the periplasm. Phosphatidylglycerol phosphate phosphatase (periplasm, n-C16:1) (EC 3.1.3.27), encoded by WP_042640521.1 or WP_042644151.1.
- H2O + Phosphatidylglycerophosphate (dioctadecanoyl, n-C18:0) -> Phosphatidylglycerol (dioctadecanoyl, n-C18:0) + Phosphate in the periplasm. Phosphatidylglycerol phosphate phosphatase (periplasm, n-C18:0) (EC 3.1.3.27), encoded by WP_042640521.1 or WP_042644151.1.
- H2O + Phosphatidylglycerophosphate (dioctadec-11-enoyl, n-C18:1) -> Phosphatidylglycerol (dioctadec-11-enoyl, n-C18:1) + Phosphate in the periplasm. Phosphatidylglycerol phosphate phosphatase (periplasm, n-C18:1) (EC 3.1.3.27), encoded by WP_042640521.1 or WP_042644151.1.
- H2O + Phosphatidylethanolamine (didodecanoyl, n-C12:0) -> 1-Acyl-sn-glycero-3-phosphoethanolamine (n-C12:0) + Dodecanoate (n-C12:0) + H+ in the periplasm. Phospholipase A2 (phosphatidylethanolamine, n-C12:0) (periplasm), no gene assigned.
- 1-Acyl-sn-glycero-3-phosphoethanolamine (n-C12:0) + H2O -> Dodecanoate (n-C12:0) + Sn-Glycero-3-phosphoethanolamine + H+ in the periplasm. Lysophospholipase L1 (2-acylglycerophosphoethanolamine, n-C12:0) (periplasm), encoded by WP_042644332.1.
- Sn-Glycero-3-phosphoethanolamine + H2O -> Ethanolamine + Glycerol 3-phosphate + H+ in the periplasm. Glycerophosphodiester phosphodiesterase (Glycerophosphoethanolamine) (EC 3.1.4.46), encoded by WP_042641783.1.
- H2O + Phosphatidylethanolamine (ditetradecanoyl, n-C14:0) -> 1-Acyl-sn-glycero-3-phosphoethanolamine (n-C14:0) + H+ + Tetradecanoate (n-C14:0) in the periplasm. Phospholipase A2 (phosphatidylethanolamine, n-C14:0) (periplasm), no gene assigned.
- 1-Acyl-sn-glycero-3-phosphoethanolamine (n-C14:0) + H2O -> Sn-Glycero-3-phosphoethanolamine + H+ + Tetradecanoate (n-C14:0) in the periplasm. Lysophospholipase L1 (2-acylglycerophosphoethanolamine, n-C14:0) (periplasm), encoded by WP_042644332.1.
- H2O + Phosphatidylethanolamine (ditetradec-7-enoyl, n-C14:1) -> 1-Acyl-sn-glycero-3-phosphoethanolamine (n-C14:1) + H+ + Tetradecenoate (n-C14:1) in the periplasm. Phospholipase A2 (phosphatidylethanolamine, n-C14:1) (periplasm), no gene assigned.
- 1-Acyl-sn-glycero-3-phosphoethanolamine (n-C14:1) + H2O -> Sn-Glycero-3-phosphoethanolamine + H+ + Tetradecenoate (n-C14:1) in the periplasm. Lysophospholipase L1 (2-acylglycerophosphoethanolamine, n-C14:1) (periplasm), encoded by WP_042644332.1.
- H2O + Phosphatidylethanolamine (dihexadecanoyl, n-C16:0) -> 1-Acyl-sn-glycero-3-phosphoethanolamine (n-C16:0) + H+ + Hexadecanoate (n-C16:0) in the periplasm. Phospholipase A2 (phosphatidylethanolamine, n-C16:0) (periplasm), no gene assigned.
- 1-Acyl-sn-glycero-3-phosphoethanolamine (n-C16:0) + H2O -> Sn-Glycero-3-phosphoethanolamine + H+ + Hexadecanoate (n-C16:0) in the periplasm. Lysophospholipase L1 (2-acylglycerophosphoethanolamine, n-C16:0) (periplasm), encoded by WP_042644332.1.
- H2O + Phosphatidylethanolamine (dihexadec-9enoyl, n-C16:1) -> 1-Acyl-sn-glycero-3-phosphoethanolamine (n-C16:1) + H+ + Hexadecenoate (n-C16:1) in the periplasm. Phospholipase A2 (phosphatidylethanolamine, n-C16:1) (periplasm), no gene assigned.
- 1-Acyl-sn-glycero-3-phosphoethanolamine (n-C16:1) + H2O -> Sn-Glycero-3-phosphoethanolamine + H+ + Hexadecenoate (n-C16:1) in the periplasm. Lysophospholipase L1 (2-acylglycerophosphoethanolamine, n-C16:1) (periplasm), encoded by WP_042644332.1.
- H2O + Phosphatidylethanolamine (dioctadecanoyl, n-C18:0) -> 1-Acyl-sn-glycero-3-phosphoethanolamine (n-C18:0) + H+ + Octadecanoate (n-C18:0) in the periplasm. Phospholipase A2 (phosphatidylethanolamine, n-C18:0) (periplasm), no gene assigned.
- 1-Acyl-sn-glycero-3-phosphoethanolamine (n-C18:0) + H2O -> Sn-Glycero-3-phosphoethanolamine + H+ + Octadecanoate (n-C18:0) in the periplasm. Lysophospholipase L1 (2-acylglycerophosphoethanolamine, n-C18:0) (periplasm), encoded by WP_042644332.1.

Genes: WP_005300909.1, WP_042638329.1, WP_042643087.1, WP_042641224.1, WP_042638355.1, WP_042639786.1, WP_042642768.1, WP_042640405.1, WP_042639593.1, WP_042639395.1, WP_042639195.1, WP_042641783.1, WP_042643991.1, WP_042644332.1, WP_042641053.1, WP_042640521.1, WP_042644151.1, WP_042640277.1, WP_042644295.1, WP_042644510.1, WP_042639215.1